Organism: Pandoraea iniqua. Proteins placed by automatic annotation (unreviewed entries).

Member: lipid IVA 3-deoxy-D-manno-octulosonic acid transferase (EC 2.4.99.12). Genes: PIN31115_04880 (A0A5E4Z0N2)
  lipid IVA (E. coli) + CMP-3-deoxy-beta-D-manno-octulosonate = alpha-Kdo-(2->6)-lipid IVA (E. coli) + CMP + H(+) [RHEA:28066]

Pathway: LPS core biosynthesis (bacterial outer membrane biogenesis) in Pandoraea iniqua.
